Lipoprotein biosynthesis (signal peptide cleavage) in Clostridium liquoris

Class: Protein modification. Proteins placed by automatic annotation (unreviewed entries).

Other members. Genes: lspA (CLLI_13480, A0A2T0B4E9)
